Tetrahydrofolate interconversion in Meyerozyma guilliermondii ATCC 6260

Class: One-carbon metabolism. Proteins placed by automatic annotation (unreviewed entries).

Member: glycine hydroxymethyltransferase (EC 2.1.2.1). Genes: PGUG_02603 (A5DH52), PGUG_05611 (A5DQR0)
  (6R)-5,10-methylene-5,6,7,8-tetrahydrofolate + glycine + H2O = (6S)-5,6,7,8-tetrahydrofolate + L-serine [RHEA:15481]
Member: methylenetetrahydrofolate dehydrogenase (NADP(+)) (EC 1.5.1.5); methenyltetrahydrofolate cyclohydrolase (EC 3.5.4.9); formate--tetrahydrofolate ligase (EC 6.3.4.3). Genes: PGUG_04085 (A5DLD4)
  (6R)-5,10-methylene-5,6,7,8-tetrahydrofolate + NADP(+) = (6R)-5,10-methenyltetrahydrofolate + NADPH [RHEA:22812]
  (6R)-5,10-methenyltetrahydrofolate + H2O = (6R)-10-formyltetrahydrofolate + H(+) [RHEA:23700]
  (6S)-5,6,7,8-tetrahydrofolate + formate + ATP = (6R)-10-formyltetrahydrofolate + ADP + phosphate [RHEA:20221]
Member: methenyltetrahydrofolate cyclohydrolase (EC 3.5.4.9); methylenetetrahydrofolate dehydrogenase (NADP(+)) (EC 1.5.1.5); formate--tetrahydrofolate ligase (EC 6.3.4.3). Genes: PGUG_01248 (A5DD97)
  (6R)-5,10-methenyltetrahydrofolate + H2O = (6R)-10-formyltetrahydrofolate + H(+) [RHEA:23700]
  (6R)-5,10-methylene-5,6,7,8-tetrahydrofolate + NADP(+) = (6R)-5,10-methenyltetrahydrofolate + NADPH [RHEA:22812]
  (6S)-5,6,7,8-tetrahydrofolate + formate + ATP = (6R)-10-formyltetrahydrofolate + ADP + phosphate [RHEA:20221]
Other members. Genes: PGUG_01501 (A5DE00), PGUG_04648 (A5DMZ7)
